Organism: Ceratophyllum demersum
Source: MapMan bin assignment (PLAZA 5.0)

Genes assigned to this bin (3):
- CDE04G2104
- CDE12G0410
- CDE02G1603

MapMan bin: Cell wall organisation > callose > regulatory beta-1,3 glucanase (BG_ppap)
Identifier: 21.7.3
Parent bin: Cell wall organisation > callose
